(S)-3-hydroxy-3-methylglutaryl-CoA degradation in Bucorvus abyssinicus

Class: Metabolic intermediate metabolism. Proteins placed by automatic annotation (unreviewed entries).

Sub-pathway: acetoacetate from (S)-3-hydroxy-3-methylglutaryl-CoA
Step 1 of 1: hydroxymethylglutaryl-CoA lyase (EC 4.1.3.4). Genes: Hmgcl (BUCABY_R13656, A0A7K4YDM1), Hmgcll1 (BUCABY_R10131, A0A7K4YXX4)
  (3S)-3-hydroxy-3-methylglutaryl-CoA = acetoacetate + acetyl-CoA [RHEA:24404]
